Organism: Physcomitrium patens
Source: MapMan bin assignment (PLAZA 5.0)

Genes assigned to this bin (1):
- LOC112275960 (DEAD-box ATP-dependent RNA helicase 3B, chloroplastic)

MapMan bin: RNA processing > organelle machinery > pre-mRNA splicing > mitochondrial RNA splicing > group-II intron splicing > RNA helicase (PMH)
Identifier: 16.11.4.2.1.4
Parent bin: RNA processing > organelle machinery > pre-mRNA splicing > mitochondrial RNA splicing > group-II intron splicing
